Pathway: Other types of O-glycan biosynthesis - Spathaspora passalidarum
KEGG pathway spaa00514
Organism: Spathaspora passalidarum (Eukaryotes > Fungi > Ascomycetes > Pichiomycetes)
The steps and any description are KEGG's general ones. This genome's genes are matched to them by orthology.
Class: Metabolism > Glycan biosynthesis and metabolism

O-linked glycosylation is the attachment of monosaccharides to the hydroxyl groups of amino acids, mostly serine and threonine, and is found in eukaryotes, archaea and bacteria. O-glycans exhibit diverse types of modifications where the innermost monosaccharide is N-acetylgalactosamine (map00512), mannose in mammals (map00515), and others (this map) including N-acetylglucosamine, fucose, glucose, galactose, mannose in yeast and arabinose in plants.

Reactions:
- Dolichyl phosphate D-mannose + [Protein]-L-serine <=> Dolichyl phosphate + G13027 (R07620, EC 2.4.1.109). Catalysed by dolichyl-phosphate-mannose-protein mannosyltransferase: SPAPADRAFT_62391, SPAPADRAFT_68774, SPAPADRAFT_54076, SPAPADRAFT_131790, SPAPADRAFT_137353.
- GDP-D-mannose + G13027 <=> GDP + G10737 (R09300, EC 2.4.1.-). Catalysed by alpha 1,2-mannosyltransferase: SPAPADRAFT_61146, SPAPADRAFT_135420, SPAPADRAFT_141120.
- GDP-D-mannose + G10737 <=> GDP + G10842 (R09301, EC 2.4.1.-). Catalysed by alpha 1,2-mannosyltransferase: SPAPADRAFT_61146, SPAPADRAFT_135420, SPAPADRAFT_141120.
- GDP-D-mannose + G10842 <=> GDP + G10843 (R09302). Catalysed by alpha 1,3-mannosyltransferase: SPAPADRAFT_55855, SPAPADRAFT_52212, SPAPADRAFT_72090, SPAPADRAFT_68245.
- GDP-D-mannose + G10843 <=> GDP + G11055 (R09303, EC 2.4.1.-). Catalysed by alpha 1,3-mannosyltransferase: SPAPADRAFT_55855, SPAPADRAFT_52212, SPAPADRAFT_72090, SPAPADRAFT_68245.

Other genes on the map:
- SPAPADRAFT_71814: hypothetical protein [K10970; EC 2.4.1.-]
